# Neuroactive ligand-receptor interaction - Bombus vosnesenskii (yellow-faced bumblebee)
KEGG pathway bvk04080
Organism: Bombus vosnesenskii (yellow-faced bumblebee) (Eukaryotes > Animals > Insects > Hymenoptera)
The steps and any description are KEGG's general ones. This genome's genes are matched to them by orthology.
Class: Environmental Information Processing > Signaling molecules and interaction

Interactions and regulation (reference wiring, genes placed by orthology):
Acetylcholine activates mAChR-B/mAChR-A.
L-Adrenaline/L-Noradrenaline activates 117237065 [ADRB1].
Dopamine activates Dop1/Dop2R/Dop1R2.
Calcitonin activates Dh31-R.
117243051 [LYPD6B] activates nAChRa9.
N-Acetylaspartylglutamate activates Nmdar1/Nmdar2/117242586 [GRIN3A].
4-Aminobutanoate activates Grd group (Grd, Rdl, Lcch3, 117239059 [GABRA]).
Acetylcholine activates nAChRa9.
Serotonin activates 5-HT1 group (5-HT1, 5-HT2A, 5-HT2B, 117242013 [HTR7]).
L-Glutamate activates GluRIB group (GluRIB, Nmdar1, Nmdar2, 117236958 [GRIA1], 117242586 [GRIN3A]).
L-Aspartate activates GluRIB group.
L-Cysteate activates GluRIB group.
L-Homocysteic acid activates GluRIB group.
Bombesin activates 117231647 [BRS3]/117231674 [BRS3].
Prostaglandin E2 activates 117238979 [PTGER4].
Porphyrin activates Tspo.
L-Glutamate/L-Aspartate/L-Cysteate activates mGluR/117232360 [GRM8].
Adenosine activates 117235332 [ADORA2A].
4-Aminobutanoate activates GABA-B-R3/GABA-B-R2/GABA-B-R1.
Progesterone activates MSBP.
Progesterone activates MSBP.

Genes:
mAChR-B (117232043): muscarinic acetylcholine receptor M4 [K04131]
mAChR-A (117236565): muscarinic acetylcholine receptor DM1 [K04131]
117237065: LOW QUALITY PROTEIN: histamine H2 receptor-like [K04141]
Dop1 (117230512): dopamine receptor 1-like isoform X1 [K04144]
Dop2R (117230328): dopamine D2-like receptor isoform X1 [K04145]
Dop1R2 (117230500): dopamine receptor 2 [K04148]
5-HT1 (117231631): 5-hydroxytryptamine receptor-like isoform X1 [K04153]
5-HT2A (117230344): 5-hydroxytryptamine receptor 2B [K04157]
5-HT2B (117234573): 5-hydroxytryptamine receptor 1A [K04157]
117242013: 5-hydroxytryptamine receptor 1-like [K04163]
117231647: neuropeptide CCHamide-1 receptor-like [K04170]
117231674: neuropeptide CCHamide-2 receptor-like [K04170]
ETHR (117233851): growth hormone secretagogue receptor type 1 isoform X1 [K04284]
117234961: pyrokinin-1 receptor-like [K05052]
117236990: neuropeptides capa receptor-like [K05052]
117236992: neuropeptides capa receptor-like [K05052]
117240342: pyrokinin-1 receptor-like [K05052]
117240179: neuropeptide SIFamide receptor-like [K08375]
CCAP-R (117242276): cardioacceleratory peptide receptor isoform X1 [K08376]
117238014: orexin receptor type 2-like isoform X1 [K04239]
117230462: tachykinin-like peptides receptor 99D isoform X1 [K04224]
TkR86C (117242714): tachykinin-like peptides receptor 86C isoform X1 [K04224]
117233247: trypsin-4-like [K01312; EC 3.4.21.4]
117233327: trypsin-7-like [K01312; EC 3.4.21.4]
117233339: trypsin-2-like [K01312; EC 3.4.21.4]
117233340: trypsin-7-like [K01312; EC 3.4.21.4]
117234322: chymotrypsin-2-like [K01312; EC 3.4.21.4]
117234324: chymotrypsin-2-like [K01312; EC 3.4.21.4]
117240239: trypsin-3-like [K01312; EC 3.4.21.4]
117238979: prostaglandin E2 receptor EP2 subtype isoform X1 [K04261]
117235332: adenosine receptor A2b-like [K04266]
117237091: uncharacterized protein LOC117237091 [K04282]
Dh31-R (117231403): calcitonin gene-related peptide type 1 receptor-like isoform X1 [K04577]
Dh44-R1 (117239583): diuretic hormone receptor-like isoform X1 [K04578]
117234165: secretin receptor-like [K04585]
117242422: parathyroid hormone/parathyroid hormone-related peptide receptor-like isoform X1 [K04585]
mGluR (117242252): metabotropic glutamate receptor [K04606]
117232360: metabotropic glutamate receptor 8-like isoform X1 [K04610]
GABA-B-R3 (117238126): uncharacterized protein LOC117238126 isoform X1 [K04615]
GABA-B-R2 (117240077): gamma-aminobutyric acid type B receptor subunit 2 isoform X1 [K04615]
GABA-B-R1 (117243441): gamma-aminobutyric acid type B receptor subunit 1 isoform X1 [K04615]
Nmdar1 (117235864): glutamate [NMDA] receptor subunit 1 isoform X1 [K05208]
Nmdar2 (117242097): glutamate receptor ionotropic, NMDA 2B isoform X1 [K05210]
117242586: uncharacterized protein LOC117242586 isoform X1 [K05213]
Grd (117234385): gamma-aminobutyric acid receptor alpha-like [K05175]
117239059: gamma-aminobutyric acid receptor alpha-like [K05175]
Rdl (117235095): gamma-aminobutyric acid receptor subunit beta isoform X1 [K05181]
Lcch3 (117239043): gamma-aminobutyric acid receptor subunit beta-like [K05181]
117243051: uncharacterized protein LOC117243051 isoform X1 [K25368]
nAChRa9 (117234076): neuronal acetylcholine receptor subunit alpha-3-like [K04804]
117236958: glutamate receptor ionotropic, delta-2-like [K05197]
GluRIB (117235031): glutamate receptor 1 isoform X1 [K05199]
Tspo (117239537): translocator protein [K05770]
MSBP (117236812): membrane-associated progesterone receptor component 1-like [K17278]
